Organism: Photobacterium aquimaris. Proteins placed by automatic annotation (unreviewed entries).

Sub-pathway: D-alanine from L-alanine
Step 1 of 1: alanine racemase (EC 5.1.1.1). Genes: alr (PAQU9191_03702, A0A1Y6L1R6)
  L-alanine = D-alanine [RHEA:20249]

Pathway: D-alanine biosynthesis (amino-acid biosynthesis) in Photobacterium aquimaris.
